One subsystem of EMBL GEMs Sporosarcina ureae P17a, a genome-scale metabolic model of Sporosarcina ureae P17a: 84 reactions and 12 genes.
The model file names no subsystems; reactions are grouped by the subsystem or pathway that their identifiers have in BiGG, VMH, KEGG or MetaCyc, so a group may be only a fragment of its pathway.

reaction | equation | compartment | EC | gene rule | PMID
Acyl-(acyl carrier protein):phosphate acyltransferase (C12:0) | Dodecanoyl-ACP (n-C12:0ACP) + H+ + Phosphate -> Acyl carrier protein + Dodecanoly-phosphate (n-C12:0) | cytosol | - | WP_083035401.1 | -
Acyl-phosphate:glycerol-3-phosphate acyltransferase (C12:0) | Dodecanoly-phosphate (n-C12:0) + Glycerol 3-phosphate -> 1-dodecanoyl-sn-glycerol 3-phosphate + H+ + Phosphate | cytosol | - | WP_083031020.1 | -
1-tetradecanoyl-sn-glycerol 3-phosphate O-acyltransferase (n-C12:0) | 1-dodecanoyl-sn-glycerol 3-phosphate + Dodecanoyl-ACP (n-C12:0ACP) -> Acyl carrier protein + 1,2-didodecanoyl-sn-glycerol 3-phosphate | cytosol | 2.3.1.51 | - | -
CDP-diacylglycerol synthetase (n-C12:0) | CTP + H+ + 1,2-didodecanoyl-sn-glycerol 3-phosphate -> CDP-1,2-didodecanoylglycerol + Diphosphate | cytosol | 2.7.7.41 | WP_083032277.1 | -
Phosphatidylserine syntase (n-C12:0) | CDP-1,2-didodecanoylglycerol + L-Serine -> CMP + H+ + Phosphatidylserine (didodecanoyl, n-C12:0) | cytosol | 2.7.8.8 | WP_083032138.1 | -
Phosphatidylserine decarboxylase (n-C12:0) | H+ + Phosphatidylserine (didodecanoyl, n-C12:0) -> CO2 + Phosphatidylethanolamine (didodecanoyl, n-C12:0) | cytosol | 4.1.1.65 | - | -
Phosphatidate phosphatase (n-C12:0) | H2O + 1,2-didodecanoyl-sn-glycerol 3-phosphate -> 1,2-Diacyl-sn-glycerol (didodecanoyl, n-C12:0) + Phosphate | cytosol | - | - | -
Diacylglycerol kinase (n-C12:0) | 1,2-Diacyl-sn-glycerol (didodecanoyl, n-C12:0) + ATP -> ADP + H+ + 1,2-didodecanoyl-sn-glycerol 3-phosphate | cytosol | - | WP_083035111.1 | -
Acyl-(acyl carrier protein):phosphate acyltransferase (C14:0) | H+ + Myristoyl-ACP (n-C14:0ACP) + Phosphate -> Acyl carrier protein + Tetradecanoyl-phosphate (n-C14:0) | cytosol | - | WP_083035401.1 | -
Acyl-phosphate:glycerol-3-phosphate acyltransferase (C14:0) | Glycerol 3-phosphate + Tetradecanoyl-phosphate (n-C14:0) -> 1-tetradecanoyl-sn-glycerol 3-phosphate + H+ + Phosphate | cytosol | - | WP_083031020.1 | -
1-tetradecanoyl-sn-glycerol 3-phosphate O-acyltransferase (n-C14:0) | 1-tetradecanoyl-sn-glycerol 3-phosphate + Myristoyl-ACP (n-C14:0ACP) -> Acyl carrier protein + 1,2-ditetradecanoyl-sn-glycerol 3-phosphate | cytosol | 2.3.1.51 | - | -
CDP-diacylglycerol synthetase (n-C14:0) | CTP + H+ + 1,2-ditetradecanoyl-sn-glycerol 3-phosphate -> CDP-1,2-ditetradecanoylglycerol + Diphosphate | cytosol | 2.7.7.41 | WP_083032277.1 | -
Phosphatidylserine syntase (n-C14:0) | CDP-1,2-ditetradecanoylglycerol + L-Serine -> CMP + H+ + Phosphatidylserine (ditetradecanoyl, n-C14:0) | cytosol | - | WP_083032138.1 | -
Phosphatidylserine decarboxylase (n-C14:0) | H+ + Phosphatidylserine (ditetradecanoyl, n-C14:0) -> CO2 + Phosphatidylethanolamine (ditetradecanoyl, n-C14:0) | cytosol | - | - | -
Phosphatidate phosphatase (n-C14:0) | H2O + 1,2-ditetradecanoyl-sn-glycerol 3-phosphate -> 1,2-Diacyl-sn-glycerol (ditetradecanoyl, n-C14:0) + Phosphate | cytosol | - | - | -
Diacylglycerol kinase (n-C14:0) | 1,2-Diacyl-sn-glycerol (ditetradecanoyl, n-C14:0) + ATP -> ADP + H+ + 1,2-ditetradecanoyl-sn-glycerol 3-phosphate | cytosol | - | WP_083035111.1 | -
Acyl-(acyl carrier protein):phosphate acyltransferase (C14:1) | H+ + Phosphate + Cis-tetradec-7-enoyl-[acyl-carrier protein] (n-C14:1) -> Acyl carrier protein + Tetradecanoyl-phosphate (n-C14:1) | cytosol | - | WP_083035401.1 | -
Acylphosphatase (C14:1) | H2O + Tetradecanoyl-phosphate (n-C14:1) -> 2 H+ + Phosphate + Tetradecenoate (n-C14:1) | cytosol | - | - | -
2-acyl-glycerophospho-ethanolamine acyltransferase (n-C14:1) | 2-Acyl-sn-glycero-3-phosphoethanolamine (n-C14:1) + ATP + Tetradecenoate (n-C14:1) -> AMP + Phosphatidylethanolamine (ditetradec-7-enoyl, n-C14:1) + Diphosphate | cytosol | - | - | -
Acyl-(acyl carrier protein):phosphate acyltransferase (C16:0) | H+ + Palmitoyl-ACP (n-C16:0ACP) + Phosphate -> Acyl carrier protein + Hexadecanoyl-phosphate (n-C16:0) | cytosol | - | WP_083035401.1 | -
Acyl-phosphate:glycerol-3-phosphate acyltransferase (C16:0) | Glycerol 3-phosphate + Hexadecanoyl-phosphate (n-C16:0) -> 1-hexadecanoyl-sn-glycerol 3-phosphate + H+ + Phosphate | cytosol | - | WP_083031020.1 | -
1-hexadecanoyl-sn-glycerol 3-phosphate O-acyltransferase (n-C16:0) | 1-hexadecanoyl-sn-glycerol 3-phosphate + Palmitoyl-ACP (n-C16:0ACP) -> Acyl carrier protein + 1,2-dihexadecanoyl-sn-glycerol 3-phosphate | cytosol | 2.3.1.51 | WP_083032649.1 or WP_083035578.1 | -
CDP-diacylglycerol synthetase (n-C16:0) | CTP + H+ + 1,2-dihexadecanoyl-sn-glycerol 3-phosphate -> CDP-1,2-dihexadecanoylglycerol + Diphosphate | cytosol | 2.7.7.41 | WP_083032277.1 | -
Phosphatidylserine syntase (n-C16:0) | CDP-1,2-dihexadecanoylglycerol + L-Serine -> CMP + H+ + Phosphatidylserine (dihexadecanoyl, n-C16:0) | cytosol | 2.7.8.8 | WP_083032138.1 | -
Phosphatidylserine decarboxylase (n-C16:0) | H+ + Phosphatidylserine (dihexadecanoyl, n-C16:0) -> CO2 + Phosphatidylethanolamine (dihexadecanoyl, n-C16:0) | cytosol | 4.1.1.65 | - | -
Acyl-(acyl carrier protein):phosphate acyltransferase (C16:1) | H+ + Cis-hexadec-9-enoyl-[acyl-carrier protein] (n-C16:1) + Phosphate -> Acyl carrier protein + Hexadecanoyl-phosphate (n-C16:1) | cytosol | - | WP_083035401.1 | -
Acyl-phosphate:glycerol-3-phosphate acyltransferase (C16:1) | Glycerol 3-phosphate + Hexadecanoyl-phosphate (n-C16:1) -> 1-hexadec-9-enoyl-sn-glycerol 3-phosphate + H+ + Phosphate | cytosol | - | WP_083031020.1 | -
1-hexadec-7-enoyl-sn-glycerol 3-phosphate O-acyltransferase (n-C16:1) | 1-hexadec-9-enoyl-sn-glycerol 3-phosphate + Cis-hexadec-9-enoyl-[acyl-carrier protein] (n-C16:1) -> Acyl carrier protein + 1,2-dihexadec-9-enoyl-sn-glycerol 3-phosphate | cytosol | 2.3.1.51 | WP_083035578.1 | -
CDP-diacylglycerol synthetase (n-C16:1) | CTP + H+ + 1,2-dihexadec-9-enoyl-sn-glycerol 3-phosphate -> CDP-1,2-dihexadec-9-enoylglycerol + Diphosphate | cytosol | 2.7.7.41 | WP_083032277.1 | -
Phosphatidylserine syntase (n-C16:1) | CDP-1,2-dihexadec-9-enoylglycerol + L-Serine -> CMP + H+ + Phosphatidylserine (dihexadec-9-enoyl, n-C16:1) | cytosol | 2.7.8.8 | WP_083032138.1 | -
Phosphatidylserine decarboxylase (n-C16:1) | H+ + Phosphatidylserine (dihexadec-9-enoyl, n-C16:1) -> CO2 + Phosphatidylethanolamine (dihexadec-9enoyl, n-C16:1) | cytosol | 4.1.1.65 | - | -
Phosphatidate phosphatase (n-C16:1) | H2O + 1,2-dihexadec-9-enoyl-sn-glycerol 3-phosphate -> 1,2-Diacyl-sn-glycerol (dihexadec-9-enoyl, n-C16:1) + Phosphate | cytosol | - | - | -
Diacylglycerol kinase (n-C16:1) | 1,2-Diacyl-sn-glycerol (dihexadec-9-enoyl, n-C16:1) + ATP -> ADP + H+ + 1,2-dihexadec-9-enoyl-sn-glycerol 3-phosphate | cytosol | - | WP_083035111.1 | -
Acyl-(acyl carrier protein):phosphate acyltransferase (C18:0) | H+ + Octadecanoyl-ACP (n-C18:0ACP) + Phosphate -> Acyl carrier protein + Octadecanoyl-phosphate (n-C18:0) | cytosol | - | WP_083035401.1 | -
Acyl-phosphate:glycerol-3-phosphate acyltransferase (C18:0) | Glycerol 3-phosphate + Octadecanoyl-phosphate (n-C18:0) -> 1-octadecanoyl-sn-glycerol 3-phosphate + H+ + Phosphate | cytosol | - | WP_083031020.1 | -
1-octadecanoyl-sn-glycerol 3-phosphate O-acyltransferase (n-C18:0) | 1-octadecanoyl-sn-glycerol 3-phosphate + Octadecanoyl-ACP (n-C18:0ACP) -> Acyl carrier protein + 1,2-dioctadecanoyl-sn-glycerol 3-phosphate | cytosol | 2.3.1.51 | WP_083035578.1 | -
CDP-diacylglycerol synthetase (n-C18:0) | CTP + H+ + 1,2-dioctadecanoyl-sn-glycerol 3-phosphate -> CDP-1,2-dioctadecanoylglycerol + Diphosphate | cytosol | 2.7.7.41 | WP_083032277.1 | -
Phosphatidylserine syntase (n-C18:0) | CDP-1,2-dioctadecanoylglycerol + L-Serine -> CMP + H+ + Phosphatidylserine (dioctadecanoyl, n-C18:0) | cytosol | 2.7.8.8 | WP_083032138.1 | -
Phosphatidylserine decarboxylase (n-C18:0) | H+ + Phosphatidylserine (dioctadecanoyl, n-C18:0) -> CO2 + Phosphatidylethanolamine (dioctadecanoyl, n-C18:0) | cytosol | 4.1.1.65 | - | -
Acyl-(acyl carrier protein):phosphate acyltransferase (C18:1) | H+ + Cis-octadec-11-enoyl-[acyl-carrier protein] (n-C18:1) + Phosphate -> Acyl carrier protein + Octadecanoyl-phosphate (n-C18:1) | cytosol | - | WP_083035401.1 | -
Acyl-phosphate:glycerol-3-phosphate acyltransferase (C18:1) | Glycerol 3-phosphate + Octadecanoyl-phosphate (n-C18:1) -> 1-octadec-11-enoyl-sn-glycerol 3-phosphate + H+ + Phosphate | cytosol | - | WP_083031020.1 | -
1-octadec-7-enoyl-sn-glycerol 3-phosphate O-acyltransferase (n-C18:1) | 1-octadec-11-enoyl-sn-glycerol 3-phosphate + Cis-octadec-11-enoyl-[acyl-carrier protein] (n-C18:1) -> Acyl carrier protein + 1,2-dioctadec-11-enoyl-sn-glycerol 3-phosphate | cytosol | 2.3.1.51 | WP_083035578.1 | -
CDP-diacylglycerol synthetase (n-C18:1) | CTP + H+ + 1,2-dioctadec-11-enoyl-sn-glycerol 3-phosphate -> CDP-1,2-dioctadec-11-enoylglycerol + Diphosphate | cytosol | 2.7.7.41 | WP_083032277.1 | -
Phosphatidylglycerol synthase (n-C18:1) | CDP-1,2-dioctadec-11-enoylglycerol + Glycerol 3-phosphate -> CMP + H+ + Phosphatidylglycerophosphate (dioctadec-11-enoyl, n-C18:1) | cytosol | 2.7.8.5 | - | -
Phosphatidylserine syntase (n-C18:1) | CDP-1,2-dioctadec-11-enoylglycerol + L-Serine -> CMP + H+ + Phosphatidylserine (dioctadec-11-enoyl, n-C18:1) | cytosol | 2.7.8.8 | WP_083032138.1 | -
Phosphatidylserine decarboxylase (n-C18:1) | H+ + Phosphatidylserine (dioctadec-11-enoyl, n-C18:1) -> CO2 + Phosphatidylethanolamine (dioctadec-11-enoyl, n-C18:1) | cytosol | 4.1.1.65 | - | -
Diacylglycerol kinase (n-C18:1) | 1,2-Diacyl-sn-glycerol (dioctadec-11-enoyl, n-C18:1) + ATP -> ADP + H+ + 1,2-dioctadec-11-enoyl-sn-glycerol 3-phosphate | cytosol | - | WP_083035111.1 | -
Lysophospholipase L2 (2-acylglycerophosphotidate, n-C16:1) | 2-hexadec-9-enoyl-sn-glycerol 3-phosphate + H2O -> Glycerol 3-phosphate + 2 H+ + Hexadecenoate (n-C16:1) | cytosol | - | - | -
Glycerol-3-phosphate acyltransferase (C12:0) | Dodecanoyl-ACP (n-C12:0ACP) + Glycerol 3-phosphate -> 1-dodecanoyl-sn-glycerol 3-phosphate + Acyl carrier protein | cytosol | 2.3.1.15 | WP_083035401.1 | -
Glycerol-3-phosphate acyltransferase (C14:0) | Glycerol 3-phosphate + Myristoyl-ACP (n-C14:0ACP) -> 1-tetradecanoyl-sn-glycerol 3-phosphate + Acyl carrier protein | cytosol | 2.3.1.15 | WP_083035401.1 | -
Glycerol-3-phosphate acyltransferase (C16:0) | Glycerol 3-phosphate + Palmitoyl-ACP (n-C16:0ACP) -> 1-hexadecanoyl-sn-glycerol 3-phosphate + Acyl carrier protein | cytosol | 2.3.1.15 | WP_083031020.1 or WP_083035401.1 | -
Glycerol-3-phosphate acyltransferase (C16:1) | Glycerol 3-phosphate + Cis-hexadec-9-enoyl-[acyl-carrier protein] (n-C16:1) -> 1-hexadec-9-enoyl-sn-glycerol 3-phosphate + Acyl carrier protein | cytosol | 2.3.1.15 | WP_083031020.1 or WP_083035401.1 | -
Glycerol-3-phosphate acyltransferase (C18:0) | Glycerol 3-phosphate + Octadecanoyl-ACP (n-C18:0ACP) -> 1-octadecanoyl-sn-glycerol 3-phosphate + Acyl carrier protein | cytosol | 2.3.1.15 | WP_083031020.1 or WP_083035401.1 | -
Glycerol-3-phosphate acyltransferase (C18:1) | Glycerol 3-phosphate + Cis-octadec-11-enoyl-[acyl-carrier protein] (n-C18:1) -> 1-octadec-11-enoyl-sn-glycerol 3-phosphate + Acyl carrier protein | cytosol | 2.3.1.15 | WP_083031020.1 or WP_083035401.1 | -
Glycerol-3-phosphate dehydrogenase (NAD) | Glycerol 3-phosphate + NAD+ <-> Dihydroxyacetone phosphate + H+ + NADH | cytosol | 1.1.1.94 | WP_083035581.1 | -
Glycerol 3 phosphate dehydrogenase  menaquinone 7 | Glycerol 3-phosphate + Menaquinone 7 -> Dihydroxyacetone phosphate + Menaquinol 7 | cytosol | - | WP_083031217.1 | -
Lysophospholipase L2 (2-acylglycerophosphoethanolamine, n-C16:0) | 2-Acyl-sn-glycero-3-phosphoethanolamine (n-C16:0) + H2O -> Sn-Glycero-3-phosphoethanolamine + H+ + Hexadecanoate (n-C16:0) | cytosol | 3.1.1.5 | WP_083035501.1 | -
Glycerophosphodiester phosphodiesterase (Glycerophosphoethanolamine) | Sn-Glycero-3-phosphoethanolamine + H2O -> Ethanolamine + Glycerol 3-phosphate + H+ | cytosol | 3.1.4.46 | WP_083030760.1 or WP_083035339.1 | -
Lysophospholipase L2 (2-acylglycerophosphoethanolamine, n-C16:1) | 2-Acyl-sn-glycero-3-phosphoethanolamine (n-C16:1) + H2O -> Sn-Glycero-3-phosphoethanolamine + H+ + Hexadecenoate (n-C16:1) | cytosol | - | - | -
Lysophospholipase L2 (2-acylglycerophosphoethanolamine, n-C18:0) | 2-Acyl-sn-glycero-3-phosphoethanolamine (n-C18:0) + H2O -> Sn-Glycero-3-phosphoethanolamine + H+ + Octadecanoate (n-C18:0) | cytosol | 3.1.1.5 | WP_083035501.1 | -
Lysophospholipase L2 (2-acylglycerophosphoglycerol, n-C18:1) | 2-Acyl-sn-glycero-3-phosphoglycerol (n-C18:1) + H2O -> Glycerophosphoglycerol + H+ + Octadecenoate (n-C18:1) | cytosol | - | - | -
Glycerophosphodiester phosphodiesterase (Glycerophosphoglycerol) | Glycerophosphoglycerol + H2O -> Glycerol + Glycerol 3-phosphate + H+ | cytosol | 3.1.4.46 | WP_083030760.1 or WP_083035339.1 | -
Phosphatidate phosphatase (periplasmic, n-C18:1) | H2O + 1,2-dioctadec-11-enoyl-sn-glycerol 3-phosphate -> 1,2-Diacyl-sn-glycerol (dioctadec-11-enoyl, n-C18:1) + Phosphate | periplasm | - | - | -
Phosphatidylglycerol phosphate phosphatase (periplasm, n-C18:1) | H2O + Phosphatidylglycerophosphate (dioctadec-11-enoyl, n-C18:1) -> Phosphatidylglycerol (dioctadec-11-enoyl, n-C18:1) + Phosphate | periplasm | 3.1.3.27 | - | -
Phospholipase A1 (phosphatidylglycerol, n-C18:1) (periplasm) | H2O + Phosphatidylglycerol (dioctadec-11-enoyl, n-C18:1) -> 2-Acyl-sn-glycero-3-phosphoglycerol (n-C18:1) + H+ + Octadecenoate (n-C18:1) | periplasm | - | - | -
Phospholipase A1 (phosphatidate, n-C16:1) (periplasm) | H2O + 1,2-dihexadec-9-enoyl-sn-glycerol 3-phosphate -> 2-hexadec-9-enoyl-sn-glycerol 3-phosphate + Hexadecenoate (n-C16:1) | periplasm | - | - | -
Phospholipase A1 (phosphatidylethanolamine, n-C14:1) (periplasm) | H2O + Phosphatidylethanolamine (ditetradec-7-enoyl, n-C14:1) -> 2-Acyl-sn-glycero-3-phosphoethanolamine (n-C14:1) + H+ + Tetradecenoate (n-C14:1) | periplasm | - | - | -
Phospholipase A1 (phosphatidylethanolamine, n-C16:0) (periplasm) | H2O + Phosphatidylethanolamine (dihexadecanoyl, n-C16:0) -> 2-Acyl-sn-glycero-3-phosphoethanolamine (n-C16:0) + H+ + Hexadecanoate (n-C16:0) | periplasm | 3.1.1.32 | - | -
Phospholipase A1 (phosphatidylethanolamine, n-C16:1) (periplasm) | H2O + Phosphatidylethanolamine (dihexadec-9enoyl, n-C16:1) -> 2-Acyl-sn-glycero-3-phosphoethanolamine (n-C16:1) + H+ + Hexadecenoate (n-C16:1) | periplasm | - | - | -
Phospholipase A1 (phosphatidylethanolamine, n-C18:0) (periplasm) | H2O + Phosphatidylethanolamine (dioctadecanoyl, n-C18:0) -> 2-Acyl-sn-glycero-3-phosphoethanolamine (n-C18:0) + H+ + Octadecanoate (n-C18:0) | periplasm | 3.1.1.32 | - | -
Phospholipase A2 (phosphatidate, n-C12:0) (periplasm) | H2O + 1,2-didodecanoyl-sn-glycerol 3-phosphate -> 1-dodecanoyl-sn-glycerol 3-phosphate + Dodecanoate (n-C12:0) + H+ | periplasm | 3.1.1.4 | - | -
Lysophospholipase L1 (2-acylglycerophosphotidate, n-C12:0) (periplasm) | 1-dodecanoyl-sn-glycerol 3-phosphate + H2O -> Dodecanoate (n-C12:0) + Glycerol 3-phosphate + H+ | periplasm | 3.1.1.5 | - | -
Phospholipase A2 (phosphatidate, n-C14:0) (periplasm) | H2O + 1,2-ditetradecanoyl-sn-glycerol 3-phosphate -> 1-tetradecanoyl-sn-glycerol 3-phosphate + H+ + Tetradecanoate (n-C14:0) | periplasm | 3.1.1.4 | - | -
Lysophospholipase L1 (2-acylglycerophosphotidate, n-C14:0) (periplasm) | 1-tetradecanoyl-sn-glycerol 3-phosphate + H2O -> Glycerol 3-phosphate + H+ + Tetradecanoate (n-C14:0) | periplasm | 3.1.1.5 | - | -
Phospholipase A2 (phosphatidate, n-C16:0) (periplasm) | H2O + 1,2-dihexadecanoyl-sn-glycerol 3-phosphate -> 1-hexadecanoyl-sn-glycerol 3-phosphate + H+ + Hexadecanoate (n-C16:0) | periplasm | 3.1.1.4 | - | -
Lysophospholipase L1 (2-acylglycerophosphotidate, n-C16:0) (periplasm) | 1-hexadecanoyl-sn-glycerol 3-phosphate + H2O -> Glycerol 3-phosphate + H+ + Hexadecanoate (n-C16:0) | periplasm | 3.1.1.5 | - | -
Phospholipase A2 (phosphatidate, n-C18:0) (periplasm) | H2O + 1,2-dioctadecanoyl-sn-glycerol 3-phosphate -> 1-octadecanoyl-sn-glycerol 3-phosphate + H+ + Octadecanoate (n-C18:0) | periplasm | 3.1.1.4 | - | -
Lysophospholipase L1 (2-acylglycerophosphotidate, n-C18:0) (periplasm) | 1-octadecanoyl-sn-glycerol 3-phosphate + H2O -> Glycerol 3-phosphate + H+ + Octadecanoate (n-C18:0) | periplasm | 3.1.1.5 | - | -
Phospholipase A2 (phosphatidylethanolamine, n-C12:0) (periplasm) | H2O + Phosphatidylethanolamine (didodecanoyl, n-C12:0) -> 1-Acyl-sn-glycero-3-phosphoethanolamine (n-C12:0) + Dodecanoate (n-C12:0) + H+ | periplasm | - | - | -
Lysophospholipase L1 (2-acylglycerophosphoethanolamine, n-C12:0) (periplasm) | 1-Acyl-sn-glycero-3-phosphoethanolamine (n-C12:0) + H2O -> Dodecanoate (n-C12:0) + Sn-Glycero-3-phosphoethanolamine + H+ | periplasm | - | - | -
Phospholipase A2 (phosphatidylethanolamine, n-C14:0) (periplasm) | H2O + Phosphatidylethanolamine (ditetradecanoyl, n-C14:0) -> 1-Acyl-sn-glycero-3-phosphoethanolamine (n-C14:0) + H+ + Tetradecanoate (n-C14:0) | periplasm | - | - | -
Lysophospholipase L1 (2-acylglycerophosphoethanolamine, n-C14:0) (periplasm) | 1-Acyl-sn-glycero-3-phosphoethanolamine (n-C14:0) + H2O -> Sn-Glycero-3-phosphoethanolamine + H+ + Tetradecanoate (n-C14:0) | periplasm | - | - | -
Phospholipase A2 (phosphatidylethanolamine, n-C18:1) (periplasm) | H2O + Phosphatidylethanolamine (dioctadec-11-enoyl, n-C18:1) -> 1-Acyl-sn-glycero-3-phosphoethanolamine (n-C18:1) + H+ + Octadecenoate (n-C18:1) | periplasm | - | - | -
Lysophospholipase L1 (2-acylglycerophosphoethanolamine, n-C18:1) (periplasm) | 1-Acyl-sn-glycero-3-phosphoethanolamine (n-C18:1) + H2O -> Sn-Glycero-3-phosphoethanolamine + H+ + Octadecenoate (n-C18:1) | periplasm | - | - | -

Subsystem: Glycerophospholipid metabolism